L-methionine biosynthesis via salvage pathway in Filobacillus milosensis

Class: Amino-acid biosynthesis. Proteins placed by automatic annotation (unreviewed entries).

Sub-pathway: S-methyl-5-thio-alpha-D-ribose 1-phosphate from S-methyl-5'-thioadenosine (hydrolase route)
Step 1 of 2: adenosylhomocysteine nucleosidase (EC 3.2.2.9); methylthioadenosine nucleosidase (EC 3.2.2.16). Genes: mtnN (E3U55_00390, A0A4Y8IWT8)
  S-methyl-5'-thioadenosine + H2O = 5-(methylsulfanyl)-D-ribose + adenine [RHEA:13617]
  5'-deoxyadenosine + H2O = 5-deoxy-D-ribose + adenine [RHEA:29859]
  S-adenosyl-L-homocysteine + H2O = S-(5-deoxy-D-ribos-5-yl)-L-homocysteine + adenine [RHEA:17805]
